Pathway: Glycosphingolipid biosynthesis - lacto and neolacto series - Osmia lignaria (orchard mason bee)
KEGG pathway olg00601
Organism: Osmia lignaria (orchard mason bee) (Eukaryotes > Animals > Insects > Hymenoptera)
Derived from the reference map by orthology, which does not show that the pathway is active here.
Class: Metabolism > Glycan biosynthesis and metabolism

## Reactions
Lc3Cer => Lc4Cer. UDP-D-galactose + Lc3Cer <=> UDP + Lc4Cer (R06006, EC 2.4.1.86). Catalysed by beta-1,3-galactosyltransferase 1: 117603184.
Lc4Cer => IV2Fuc-Lc4Cer. GDP-L-fucose + Lc4Cer <=> GDP + IV2Fuc-Lc4Cer (R06156, EC 2.4.1.69). Catalysed by galactoside 2-L-fucosyltransferase 1/2: 117604109.
(Gal)3 (Glc)1 (GlcNAc)1 (Cer)1 => Type IB glycolipid. GDP-L-fucose + G00038 <=> GDP + Type IB glycolipid (R06170, EC 2.4.1.69). Catalysed by galactoside 2-L-fucosyltransferase 1/2: 117604109.
nLc6Cer => VI2Fuc-nLc6. GDP-L-fucose + nLc6Cer <=> GDP + VI2Fuc-nLc6 (R06035, EC 2.4.1.69). Catalysed by galactoside 2-L-fucosyltransferase 1/2: 117604109.
IV3Gala-nLc4-Cer => Type II B antigen. GDP-L-fucose + IV3Gala-nLc4-Cer <=> GDP + Type II B antigen (R06027, EC 2.4.1.-). Catalysed by galactoside 2-L-fucosyltransferase 1/2: 117604109.
Paragloboside => IV2Fuc-nLc4Cer. GDP-L-fucose + Paragloboside <=> GDP + IV2Fuc-nLc4Cer (R06024, EC 2.4.1.69). Catalysed by galactoside 2-L-fucosyltransferase 1/2: 117604109.
Paragloboside => IV4Gala-nLc4-Cer. UDP-D-galactose + Paragloboside <=> UDP + IV4Gala-nLc4-Cer (R11375, EC 2.4.1.228). Catalysed by lactosylceramide 4-alpha-galactosyltransferase: 117611962.
Gal-TypeIIA glycolipid => Type IIIH glycolipid. GDP-L-fucose + Gal-TypeIIA glycolipid <=> GDP + Type IIIH glycolipid (R06031, EC 2.4.1.69). Catalysed by galactoside 2-L-fucosyltransferase 1/2: 117604109.
(Gal)4 (GalNAc)1 (Glc)1 (GlcNAc)2 (LFuc)1 (Cer)1 => (Gal)4 (GalNAc)1 (Glc)1 (GlcNAc)2 (LFuc)2 (Cer)1. GDP-L-fucose + G00073 <=> GDP + G00074 (R06041, EC 2.4.1.69). Catalysed by galactoside 2-L-fucosyltransferase 1/2: 117604109.
GDP-L-fucose + iso-nLc8Cer <=> GDP + Monofucosyllactoisooctaosylceramide (R06085, EC 2.4.1.69). Catalysed by galactoside 2-L-fucosyltransferase 1/2: 117604109.
GDP-L-fucose + Monofucosyllactoisooctaosylceramide <=> GDP + G00079 (R06086, EC 2.4.1.69). Catalysed by galactoside 2-L-fucosyltransferase 1/2: 117604109.
GDP-L-fucose + iso-nLc8Cer <=> GDP + Monofucosyllactoisooctaosylceramide (R06089, EC 2.4.1.69). Catalysed by galactoside 2-L-fucosyltransferase 1/2: 117604109.
GDP-L-fucose + Monofucosyllactoisooctaosylceramide <=> GDP + G00079 (R06090, EC 2.4.1.69). Catalysed by galactoside 2-L-fucosyltransferase 1/2: 117604109.
